Peptidoglycan biosynthesis in Tsuneonella suprasediminis

Class: Cell wall biogenesis. Proteins placed by automatic annotation (unreviewed entries).

Member: D-alanine--D-alanine ligase (EC 6.3.2.4). Genes: ddl (D6858_03300, A0A419R522)
  2 D-alanine + ATP = D-alanyl-D-alanine + ADP + phosphate + H(+) [RHEA:11224]
Member: UDP-N-acetylmuramate dehydrogenase (EC 1.3.1.98). Genes: murB (D6858_03305, A0A419R4Q0)
  UDP-N-acetyl-alpha-D-muramate + NADP(+) = UDP-N-acetyl-3-O-(1-carboxyvinyl)-alpha-D-glucosamine + NADPH + H(+) [RHEA:12248]
Member: glutamate racemase (EC 5.1.1.3). Genes: murI (D6858_12705, A0A419QZV9)
  L-glutamate = D-glutamate [RHEA:12813]
Member: UDP-N-acetylmuramoyl-L-alanine--D-glutamate ligase (EC 6.3.2.9). Genes: murD (D6858_03325, A0A419R4T2)
  UDP-N-acetyl-alpha-D-muramoyl-L-alanine + D-glutamate + ATP = UDP-N-acetyl-alpha-D-muramoyl-L-alanyl-D-glutamate + ADP + phosphate + H(+) [RHEA:16429]
Member: UDP-N-acetylglucosamine 1-carboxyvinyltransferase (EC 2.5.1.7). Genes: murA (D6858_14915, A0A419QY55)
  phosphoenolpyruvate + UDP-N-acetyl-alpha-D-glucosamine = UDP-N-acetyl-3-O-(1-carboxyvinyl)-alpha-D-glucosamine + phosphate [RHEA:18681]
Member: UDP-N-acetylmuramate--L-alanine ligase (EC 6.3.2.8). Genes: murC (D6858_03310, A0A419R4P1)
  UDP-N-acetyl-alpha-D-muramate + L-alanine + ATP = UDP-N-acetyl-alpha-D-muramoyl-L-alanine + ADP + phosphate + H(+) [RHEA:23372]
Member: UDP-N-acetylmuramoyl-L-alanyl-D-glutamate--2,6-diaminopimelate ligase (EC 6.3.2.13). Genes: murE (D6858_03340, A0A419R4Q3)
  UDP-N-acetyl-alpha-D-muramoyl-L-alanyl-D-glutamate + meso-2,6-diaminopimelate + ATP = UDP-N-acetyl-alpha-D-muramoyl-L-alanyl-gamma-D-glutamyl-meso-2,6-diaminopimelate + ADP + phosphate + H(+) [RHEA:23676]
Member: peptidoglycan glycosyltransferase (EC 2.4.99.28). Genes: D6858_11680 (A0A419R0M2), D6858_07235 (A0A419R1Y8), mtgA (D6858_08795, A0A419R2I6), D6858_05930 (A0A419R353), rodA (D6858_05465, A0A419R3A2)
  [GlcNAc-(1->4)-Mur2Ac(oyl-L-Ala-gamma-D-Glu-L-Lys-D-Ala-D-Ala)](n)-di-trans,octa-cis-undecaprenyl diphosphate + beta-D-GlcNAc-(1->4)-Mur2Ac(oyl-L-Ala-gamma-D-Glu-L-Lys-D-Ala-D-Ala)-di-trans,octa-cis-undecaprenyl diphosphate = [GlcNAc-(1->4)-Mur2Ac(oyl-L-Ala-gamma-D-Glu-L-Lys-D-Ala-D-Ala)](n+1)-di-trans,octa-cis-undecaprenyl diphosphate + di-trans,octa-cis-undecaprenyl diphosphate + H(+) [RHEA:23708]
Member: UDP-N-acetylmuramoyl-tripeptide--D-alanyl-D-alanine ligase (EC 6.3.2.10). Genes: murF (D6858_03335, A0A419R5C2)
  D-alanyl-D-alanine + UDP-N-acetyl-alpha-D-muramoyl-L-alanyl-gamma-D-glutamyl-meso-2,6-diaminopimelate + ATP = UDP-N-acetyl-alpha-D-muramoyl-L-alanyl-gamma-D-glutamyl-meso-2,6-diaminopimeloyl-D-alanyl-D-alanine + ADP + phosphate + H(+) [RHEA:28374]
Member: phospho-N-acetylmuramoyl-pentapeptide-transferase (EC 2.7.8.13). Genes: mraY (D6858_03330, A0A419R4S1)
  UDP-N-acetyl-alpha-D-muramoyl-L-alanyl-gamma-D-glutamyl-meso-2,6-diaminopimeloyl-D-alanyl-D-alanine + di-trans,octa-cis-undecaprenyl phosphate = di-trans,octa-cis-undecaprenyl diphospho-N-acetyl-alpha-D-muramoyl-L-alanyl-D-glutamyl-meso-2,6-diaminopimeloyl-D-alanyl-D-alanine + UMP [RHEA:28386]
Member: undecaprenyldiphospho-muramoylpentapeptide beta-N-acetylglucosaminyltransferase (EC 2.4.1.227). Genes: murG (D6858_03315, A0A419R4U3)
  di-trans,octa-cis-undecaprenyl diphospho-N-acetyl-alpha-D-muramoyl-L-alanyl-D-glutamyl-meso-2,6-diaminopimeloyl-D-alanyl-D-alanine + UDP-N-acetyl-alpha-D-glucosamine = di-trans,octa-cis-undecaprenyl diphospho-[N-acetyl-alpha-D-glucosaminyl-(1->4)]-N-acetyl-alpha-D-muramoyl-L-alanyl-D-glutamyl-meso-2,6-diaminopimeloyl-D-alanyl-D-alanine + UDP + H(+) [RHEA:31227]
Other members. Genes: D6858_13670 (A0A419QYW3), D6858_11250 (A0A419R0A0), D6858_06095 (A0A419R0U2), D6858_07540 (A0A419R239), murJ (D6858_08615, A0A419R2P2), D6858_08710 (A0A419R2R9)
